MapMan bin: Protein homeostasis > proteolysis > serine-type peptidase activities > mitochondrion Clp-type protease complex > proteolytic component ClpP2
Species: Solanum lycopersicum
Database: MapMan bin assignment (PLAZA 5.0)
Identifier: 19.4.2.8.1
Parent bin: Protein homeostasis > proteolysis > serine-type peptidase activities > mitochondrion Clp-type protease complex

Genes assigned to this bin (1):
- LOC101261350 (ATP-dependent Clp protease proteolytic subunit-related protein 2, chloroplastic)
